Target: Rgn
Organism: Rattus norvegicus (translated from human by orthology)
Identifier: Q03336
Protein name: Regucalcin

Regulation collected from pathway and interaction resources:
1. Sp1 (Transcription factor Sp1) represses transcription of Rgn [ExTRI, TRRUST, DoRothEA confidence D; PMID 21526343]